Archaella in Candidatus Fermentimicrarchaeum limneticum

Genome GCA_013426015.1 (Other_Archaea); 2 of 14 orthologous groups present.

- ArlJ, Archaellum membrane component ArlJ/FlaJ (COG1955): Sv326_0666 (QLJ52841.1, 310 aa), Sv326_0779 (QLJ52954.1, 326 aa)
- ArnR, Transcriptional regulator of archaellar expression ArnR (COG4742): Sv326_0962 (QLJ53137.1, 822 aa)
Not found in this genome: ArlA (COG1681), ArlH (COG2874), ArlD (COG3351), ArlC (COG3352), ArlF (COG3353), ArlG (COG3354), AbfR1 (COG3355), ArlK (COG6082), ArlX (COG6090), CheF (COG2469), EarA (COG3373), TbsP (COG6084)
